Organism: Aquilegia oxysepala
Source: MapMan bin assignment (PLAZA 5.0)

A-class protein (2):
Aqoxy2G02354 Aqoxy1G00825

B-G-class protein (7):
Aqoxy1G01283, Aqoxy1G02932, Aqoxy2G03553, Aqoxy3G02128, Aqoxy5G00335, Aqoxy5G00336, Aqoxy7G01237

H-class protein (1):
Aqoxy1G02337

MapMan bin: Vesicle trafficking > post-Golgi trafficking > vesicle tethering > RAB-GTPase membrane association > RAB-GDI displacement factor (GDF) activities
Identifier: 22.3.4.4.3
Parent bin: Vesicle trafficking > post-Golgi trafficking > vesicle tethering > RAB-GTPase membrane association
Child terms with annotated genes: Vesicle trafficking > post-Golgi trafficking > vesicle tethering > RAB-GTPase membrane association > RAB-GDI displacement factor (GDF) activities > A-class Rab-GDF protein (2); Vesicle trafficking > post-Golgi trafficking > vesicle tethering > RAB-GTPase membrane association > RAB-GDI displacement factor (GDF) activities > B-G-class Rab-GDF protein (7); Vesicle trafficking > post-Golgi trafficking > vesicle tethering > RAB-GTPase membrane association > RAB-GDI displacement factor (GDF) activities > H-class Rab-GDF protein (1)
